Carnitine biosynthesis in Marinobacter adhaerens

Class: Amine and polyamine biosynthesis. Proteins placed by automatic annotation (unreviewed entries).

Member: trimethyllysine dioxygenase (EC 1.14.11.8). Genes: HLV39_11925 (A0A851I225)
  N(6),N(6),N(6)-trimethyl-L-lysine + 2-oxoglutarate + O2 = (3S)-3-hydroxy-N(6),N(6),N(6)-trimethyl-L-lysine + succinate + CO2 [RHEA:14181]
